MapMan bin: Cytoskeleton organisation > plastid movement > actin stability co-factor (PMIR)
Species: Vaccinium macrocarpon
Database: MapMan bin assignment (PLAZA 5.0)
Identifier: 20.5.5
Parent bin: Cytoskeleton organisation > plastid movement

Genes assigned to this bin (1):
- vmacro17170
